# DNA damage response > homologous recombination repair (HR) > Smc5-Smc6 complex > NSE1-NSE3-NSE4 subcomplex > component NSE3

Organism: Helianthus annuus
Source: MapMan bin assignment (PLAZA 5.0)

Genes assigned to this bin (1):
- HanXRQChr04g0123461

Identifier: 14.3.6.2.3
Parent bin: DNA damage response > homologous recombination repair (HR) > Smc5-Smc6 complex > NSE1-NSE3-NSE4 subcomplex
